IMP biosynthesis via salvage pathway in Microlunatus phosphovorus NM-1

Class: Purine metabolism. Proteins placed by automatic annotation (unreviewed entries).

Sub-pathway: IMP from hypoxanthine
Step 1 of 1: hypoxanthine phosphoribosyltransferase (EC 2.4.2.8). Genes: hpt (MLP_48480, F5XFC4)
  IMP + diphosphate = hypoxanthine + 5-phospho-alpha-D-ribose 1-diphosphate [RHEA:17973]
  GMP + diphosphate = guanine + 5-phospho-alpha-D-ribose 1-diphosphate [RHEA:25424]
